Organism: Dialister micraerophilus DSM 19965. Proteins placed by automatic annotation (unreviewed entries).

Member: preQ1 synthase (EC 1.7.1.13). Genes: queF (HMPREF9083_0203, F2BVI6)
  7-aminomethyl-7-carbaguanine + 2 NADP(+) = 7-cyano-7-carbaguanine + 2 NADPH + 3 H(+) [RHEA:13409]
Member: tRNA-guanosine(34) preQ1 transglycosylase (EC 2.4.2.29). Genes: tgt (HMPREF9083_1183, F2BYB5)
  7-aminomethyl-7-carbaguanine + guanosine(34) in tRNA = 7-aminomethyl-7-carbaguanosine(34) in tRNA + guanine [RHEA:24104]
Member: S-adenosylmethionine:tRNA ribosyltransferase-isomerase (EC 2.4.99.17). Genes: queA (HMPREF9083_0024, F2BV07)
  7-aminomethyl-7-carbaguanosine(34) in tRNA + S-adenosyl-L-methionine = epoxyqueuosine(34) in tRNA + adenine + L-methionine + 2 H(+) [RHEA:32155]

Pathway: tRNA-queuosine biosynthesis (trna modification) in Dialister micraerophilus DSM 19965.
